# D-Amino acid metabolism - Salipiger profundus
KEGG pathway tpro00470
Organism: Salipiger profundus (Prokaryotes > Bacteria > Alphaproteobacteria > Salipiger)
Genes are placed on KEGG's reference pathway by orthology. The organism may not use every step.
Class: Metabolism > Metabolism of other amino acids

Reactions
* 2,5-Dioxopentanoate => 2-Oxoglutarate. 2,5-Dioxopentanoate + NADP+ + H2O <=> 2-Oxoglutarate + NADPH + H+ (R00264, EC 1.2.1.26). Catalysed by 2,5-dioxopentanoate dehydrogenase: Ga0080559_TMP2698, Ga0080559_TMP361.
* D-Arginine => 5-Guanidino-2-oxopentanoate. D-Arginine + Acceptor + H2O <=> 5-Guanidino-2-oxopentanoate + Ammonia + Reduced acceptor (R11018, EC 1.4.99.6). Catalysed by D-arginine dehydrogenase: Ga0080559_TMP2990.
* D-Ornithine <=> 5-Amino-2-oxopentanoic acid. D-Ornithine + 2-Oxo acid <=> 5-Amino-2-oxopentanoic acid + D-Amino acid (R02459, EC 2.6.1.21). Catalysed by D-alanine transaminase: Ga0080559_TMP1537.
* D-Arginine <=> 5-Guanidino-2-oxopentanoate. D-Arginine + 2-Oxo acid <=> 5-Guanidino-2-oxopentanoate + D-Amino acid (R02924, EC 2.6.1.21). Catalysed by D-alanine transaminase: Ga0080559_TMP1537.
* L-Alanine <=> D-Alanine (R00401, EC 5.1.1.1). Catalysed by alanine racemase: Ga0080559_TMP4326.
* D-Alanine <=> Pyruvate. D-Alanine + 2-Oxoglutarate <=> Pyruvate + D-Glutamate (R01148, EC 2.6.1.21). Catalysed by D-alanine transaminase: Ga0080559_TMP1537.
* D-Alanine => D-Alanyl-D-alanine. ATP + 2 D-Alanine <=> ADP + Orthophosphate + D-Alanyl-D-alanine (R01150, EC 6.3.2.4). Catalysed by D-alanine-D-alanine ligase: Ga0080559_TMP4926.
* D-Alanine <=> Pyruvate. D-Amino acid + Pyruvate <=> 2-Oxo acid + D-Alanine (R01344, EC 2.6.1.21). Catalysed by D-alanine transaminase: Ga0080559_TMP1537.
* D-Glutamine => D-Glutamate. D-Glutamine + H2O <=> D-Glutamate + Ammonia (R01579, EC 3.5.1.2). Catalysed by phosphoribosylformylglycinamidine synthase subunit PurQ / glutaminase: Ga0080559_TMP3889.
* D-Glutamate => UDP-N-acetylmuramoyl-L-alanyl-D-glutamate. ATP + UDP-N-acetylmuramoyl-L-alanine + D-Glutamate <=> ADP + Orthophosphate + UDP-N-acetylmuramoyl-L-alanyl-D-glutamate (R02783, EC 6.3.2.9). Catalysed by UDP-N-acetylmuramoylalanine--D-glutamate ligase: Ga0080559_TMP4935.
* D-Glutamate => N-Acetyl-D-glutamate. D-Glutamate + Acetyl-CoA <=> N-Acetyl-D-glutamate + CoA (R13096, EC 2.3.1.-). Catalysed by D-glutamate N-acetyltransferase: Ga0080559_TMP1540.
* N-Acetyl-D-glutamate <=> N-Acetyl-L-glutamate (R13097, EC 5.1.1.25). Catalysed by L-Ala-D/L-Glu epimerase / N-acetyl-D-glutamate racemase: Ga0080559_TMP1539.
* L-Glutamate <=> D-Glutamate (R00260, EC 5.1.1.3). Catalysed by glutamate racemase: Ga0080559_TMP4386.
* D-Phenylalanine <=> Phenylpyruvate. D-Phenylalanine + 2-Oxoglutarate <=> Phenylpyruvate + D-Glutamate (R01582, EC 2.6.1.21). Catalysed by D-alanine transaminase: Ga0080559_TMP1537.
* LL-2,6-Diaminoheptanedioate <=> meso-2,6-Diaminoheptanedioate (R02735, EC 5.1.1.7). Catalysed by diaminopimelate epimerase: Ga0080559_TMP1451.
* meso-2,6-Diaminoheptanedioate => L-Lysine. meso-2,6-Diaminoheptanedioate <=> L-Lysine + CO2 (R00451, EC 4.1.1.20). Catalysed by diaminopimelate decarboxylase: Ga0080559_TMP1709.
* D-Lysine => 6-Amino-2-oxohexanoate. D-Lysine + 2-Oxo acid <=> 6-Amino-2-oxohexanoate + D-Amino acid (R02851, EC 2.6.1.21). Catalysed by D-alanine transaminase: Ga0080559_TMP1537.
